MapMan bin: Photosynthesis > photophosphorylation > photosystem II > LHC-II complex
Species: Ceratophyllum demersum
Database: MapMan bin assignment (PLAZA 5.0)
Identifier: 1.1.1.1
Parent bin: Photosynthesis > photophosphorylation > photosystem II
Child terms with annotated genes: Photosynthesis > photophosphorylation > photosystem II > LHC-II complex > component LHCb1/2/3 (17); Photosynthesis > photophosphorylation > photosystem II > LHC-II complex > component LHCb4 (2); Photosynthesis > photophosphorylation > photosystem II > LHC-II complex > component LHCb5 (4); Photosynthesis > photophosphorylation > photosystem II > LHC-II complex > component LHCb6 (1); Photosynthesis > photophosphorylation > photosystem II > LHC-II complex > component LHCq (1)

Photosynthesis > photophosphorylation > photosystem II > LHC-II complex > component LHCb1/2/3 (17):
- CDE02G1277
- CDE02G2818
- CDE02G3569
- CDE02G3679
- CDE02G4137
- CDE02G4646
- CDE04G1304
- CDE05G0532
- CDE05G1635
- CDE05G1843
- CDE06G0028
- CDE06G0666
- CDE06G2099
- CDE06G2436
- CDE08G0248
- CDE08G0284
- CDE08G1176

Photosynthesis > photophosphorylation > photosystem II > LHC-II complex > component LHCb4 (2):
CDE04G1487 CDE03G0245

Photosynthesis > photophosphorylation > photosystem II > LHC-II complex > component LHCb5 (4):
CDE07G0169, CDE04G2582, CDE02G2886, CDE08G1367

Photosynthesis > photophosphorylation > photosystem II > LHC-II complex > component LHCb6 (1):
CDE10G0692

Photosynthesis > photophosphorylation > photosystem II > LHC-II complex > component LHCq (1):
CDE05G0052
